One subsystem of AGORA2 Acinetobacter guillouiae MSP4 18, a genome-scale metabolic model of Acinetobacter guillouiae MSP4 18, version 2.01: 9 reactions and 5 genes.

1. dihydrodipicolinate synthase, EC 4.3.3.7
   L-Aspartate 4-semialdehyde + Pyruvate → 2,3-Dihydrodipicolinate + 2 H2O + H+  (cytosol)
   MetaNetX MNXR1557

2. Dihydrodipicolinate reductase (NADPH), reversible, EC 1.3.1.26
   2,3-Dihydrodipicolinate + H+ + NADPH ⇌ NADP+ + 2,3,4,5-Tetrahydrodipicolinate  (cytosol)

3. 2,3,4,5-Tetrahydrodipicolinate conversion to L-2-Amino-6-oxopimelate (spontaneous)
   H2O + H+ + 2,3,4,5-Tetrahydrodipicolinate → L-2-Amino-6-oxopimelate  (cytosol)

4. L-2-Amino-6-oxopimelate conversion to 2,3,4,5-Tetrahydrodipicolinate (spontaneous)
   L-2-Amino-6-oxopimelate → H2O + H+ + 2,3,4,5-Tetrahydrodipicolinate  (cytosol)
   MetaNetX MNXR15641

5. tetrahydrodipicolinate succinylase, EC 2.3.1.117
   H2O + Succinyl-CoA + 2,3,4,5-Tetrahydrodipicolinate → CoA + N-Succinyl-2-L-amino-6-oxoheptanedioate  (cytosol)
   Genes: L291_RS03640
   MetaNetX MNXR5036

6. succinyl-diaminopimelate desuccinylase, EC 3.5.1.18
   H2O + N-Succinyl-LL-2,6-diaminoheptanedioate → LL-2,6-Diaminoheptanedioate + Succinate  (cytosol)
   Genes: L291_RS12730
   MetaNetX MNXR4792

7. diaminopimelate epimerase, EC 5.1.1.7
   LL-2,6-Diaminoheptanedioate ⇌ meso-2,6-Diaminoheptanedioate  (cytosol)
   Genes: L291_RS05300
   MetaNetX MNXR1432

8. diaminopimelate decarboxylase, EC 4.1.1.20
   meso-2,6-Diaminoheptanedioate + H+ → CO2 + L-lysine  (cytosol)
   Genes: L291_RS05305
   MetaNetX MNXR1430

9. Lysine 2,3-aminomutase (EC 5.4.3.2)
   L-lysine ⇌ (3S)-3,6-Diaminohexanoate  (cytosol)
   Genes: L291_RS01070
   MetaNetX MNXR3345

Genes: L291_RS05305, L291_RS05300, L291_RS01070, L291_RS12730, L291_RS03640

Subsystem: Lysine metabolism